# Protein export - Cylindrospermopsis raciborskii
KEGG pathway crk03060
Organism: Cylindrospermopsis raciborskii (Prokaryotes > Bacteria > Cyanobacteriota > Cylindrospermopsis)
Genes are placed on KEGG's reference pathway by orthology. The organism may not use every step.
Class: Genetic Information Processing > Folding, sorting and degradation

[Genes]
* secY (L3I90_02635): preprotein translocase subunit SecY [K03076]
* secE (L3I90_13570): preprotein translocase subunit SecE [K03073]
* secG (L3I90_02705): preprotein translocase subunit SecG [K03075]
* secD (L3I90_15415): protein translocase subunit SecD [K03072]
* secF (L3I90_15410): protein translocase subunit SecF [K03074]
* yidC (L3I90_02950): membrane protein insertase YidC [K03217]
* secA (L3I90_09235): preprotein translocase subunit SecA [K03070; EC 7.4.2.8]
* ffh (L3I90_02800): signal recognition particle protein [K03106; EC 3.6.5.4]
* ftsY (L3I90_04350): signal recognition particle-docking protein FtsY [K03110]
* L3I90_07230: TRC40/GET3/ArsA family transport-energizing ATPase [K01551; EC 7.3.2.7, 7.3.-.-]
* L3I90_16025: TRC40/GET3/ArsA family transport-energizing ATPase [K01551; EC 7.3.2.7, 7.3.-.-]
* L3I90_06205: TatA/E family twin arginine-targeting protein translocase [K03116]
* tatC (L3I90_10455): twin-arginine translocase subunit TatC [K03118]
* lepB (L3I90_10315): signal peptidase I [K03100; EC 3.4.21.89]
* lepB (L3I90_12075): signal peptidase I [K03100; EC 3.4.21.89]
* lspA (L3I90_16060): signal peptidase II [K03101; EC 3.4.23.36]
